L-leucine biosynthesis in Bacillus gaemokensis

Class: Amino-acid biosynthesis. Proteins placed by automatic annotation (unreviewed entries).

Sub-pathway: L-leucine from 3-methyl-2-oxobutanoate
Step 1 of 4: 2-isopropylmalate synthase (EC 2.3.3.13). Genes: leuA (BAGA_06810, A0A073K8N7)
  3-methyl-2-oxobutanoate + acetyl-CoA + H2O = (2S)-2-isopropylmalate + CoA + H(+) [RHEA:21524]
Step 2 of 4: 3-isopropylmalate dehydratase (EC 4.2.1.33). Genes: leuC (BAGA_06820, A0A073KAV8), leuD (BAGA_06825, A0A073KB29)
  (2R,3S)-3-isopropylmalate = (2S)-2-isopropylmalate [RHEA:32287]
Step 3 of 4: 3-isopropylmalate dehydrogenase (EC 1.1.1.85). Genes: leuB (BAGA_06815, A0A073KAS1)
  (2R,3S)-3-isopropylmalate + NAD(+) = 4-methyl-2-oxopentanoate + CO2 + NADH [RHEA:32271]
Step 4 of 4: branched-chain-amino-acid transaminase (EC 2.6.1.42). Genes: ilvE (BAGA_14960, A0A073K6T8)
  L-isoleucine + 2-oxoglutarate = (S)-3-methyl-2-oxopentanoate + L-glutamate [RHEA:24801]
  L-valine + 2-oxoglutarate = 3-methyl-2-oxobutanoate + L-glutamate [RHEA:24813]
  L-leucine + 2-oxoglutarate = 4-methyl-2-oxopentanoate + L-glutamate [RHEA:18321]
Step 4 of 4: branched-chain-amino-acid transaminase (EC 2.6.1.42). Genes: ilvE (BAGA_06790, A0A073KAR5)
  L-valine + 2-oxoglutarate = 3-methyl-2-oxobutanoate + L-glutamate [RHEA:24813]
  L-isoleucine + 2-oxoglutarate = (S)-3-methyl-2-oxopentanoate + L-glutamate [RHEA:24801]
  L-leucine + 2-oxoglutarate = 4-methyl-2-oxopentanoate + L-glutamate [RHEA:18321]
